# Biosynthesis of unsaturated fatty acids - Dipodomys merriami (Merriam's kangaroo rat)
KEGG pathway dmer01040
Organism: Dipodomys merriami (Merriam's kangaroo rat) (Eukaryotes > Animals > Mammals > Rodents)
Genes are placed on KEGG's reference pathway by orthology. The organism may not use every step.
Only part of this genome's gene assignments is listed here.
Class: Metabolism > Lipid metabolism

beta-Oxidation, peroxisome, VLCFA (module M00861, complete in this genome):
1. (6Z,9Z,12Z,15Z,18Z,21Z)-Tetracosahexaenoyl-CoA => (2E,6Z,9Z,12Z,15Z,18Z,21Z)-Tetracosaheptaenoyl-CoA. (6Z,9Z,12Z,15Z,18Z,21Z)-Tetracosahexaenoyl-CoA + Oxygen <=> (2E,6Z,9Z,12Z,15Z,18Z,21Z)-Tetracosaheptaenoyl-CoA + Hydrogen peroxide (R07934, EC 1.3.3.6). Catalysed by acyl-CoA oxidase: Acox1 (138807321), Acox3 (138826535).
2. (2E,6Z,9Z,12Z,15Z,18Z,21Z)-Tetracosaheptaenoyl-CoA => (3R,6Z,9Z,12Z,15Z,18Z,21Z)-3-Hydroxytetracosahexaenoyl-CoA. (3R,6Z,9Z,12Z,15Z,18Z,21Z)-3-Hydroxytetracosahexaenoyl-CoA <=> (2E,6Z,9Z,12Z,15Z,18Z,21Z)-Tetracosaheptaenoyl-CoA + H2O (R07935, EC 4.2.1.119). Catalysed by (3R)-3-hydroxyacyl-CoA dehydrogenase / 3a,7a,12a-trihydroxy-5b-cholest-24-enoyl-CoA hydratase / enoyl-CoA hydratase 2: Hsd17b4 (138833175).
3. (3R,6Z,9Z,12Z,15Z,18Z,21Z)-3-Hydroxytetracosahexaenoyl-CoA => (6Z,9Z,12Z,15Z,18Z,21Z)-3-Oxotetracosahexaenoyl-CoA. (3R,6Z,9Z,12Z,15Z,18Z,21Z)-3-Hydroxytetracosahexaenoyl-CoA + NAD+ <=> (6Z,9Z,12Z,15Z,18Z,21Z)-3-Oxotetracosahexaenoyl-CoA + NADH + H+ (R07936, EC 1.1.1.-). Catalysed by (3R)-3-hydroxyacyl-CoA dehydrogenase / 3a,7a,12a-trihydroxy-5b-cholest-24-enoyl-CoA hydratase / enoyl-CoA hydratase 2: Hsd17b4.
4. (6Z,9Z,12Z,15Z,18Z,21Z)-3-Oxotetracosahexaenoyl-CoA => (4Z,7Z,10Z,13Z,16Z,19Z)-Docosahexaenoyl-CoA. (4Z,7Z,10Z,13Z,16Z,19Z)-Docosahexaenoyl-CoA + Acetyl-CoA <=> CoA + (6Z,9Z,12Z,15Z,18Z,21Z)-3-Oxotetracosahexaenoyl-CoA (R07937, EC 2.3.1.16, 2.3.1.176). Catalysed by acetyl-CoA acyltransferase 1: Acaa1 (138841650); sterol carrier protein 2: Scp2 (138803332).
5. New starting compound: (6Z,9Z,12Z,15Z,18Z)-Tetracosapentaenoyl-CoA => (2E,6Z,9Z,12Z,15Z,18Z)-Tetracosahexaenoyl-CoA. (6Z,9Z,12Z,15Z,18Z)-Tetracosapentaenoyl-CoA + Oxygen <=> (2E,6Z,9Z,12Z,15Z,18Z)-Tetracosahexaenoyl-CoA + Hydrogen peroxide (R07950, EC 1.3.3.6). Catalysed by acyl-CoA oxidase: Acox1, Acox3.
6. (2E,6Z,9Z,12Z,15Z,18Z)-Tetracosahexaenoyl-CoA => (3R,6Z,9Z,12Z,15Z,18Z)-3-Hydroxytetracosapentaenoyl-CoA. (3R,6Z,9Z,12Z,15Z,18Z)-3-Hydroxytetracosapentaenoyl-CoA <=> (2E,6Z,9Z,12Z,15Z,18Z)-Tetracosahexaenoyl-CoA + H2O (R07951, EC 4.2.1.119). Catalysed by (3R)-3-hydroxyacyl-CoA dehydrogenase / 3a,7a,12a-trihydroxy-5b-cholest-24-enoyl-CoA hydratase / enoyl-CoA hydratase 2: Hsd17b4.
7. (3R,6Z,9Z,12Z,15Z,18Z)-3-Hydroxytetracosapentaenoyl-CoA => (6Z,9Z,12Z,15Z,18Z)-3-Oxotetracosapentaenoyl-CoA. (3R,6Z,9Z,12Z,15Z,18Z)-3-Hydroxytetracosapentaenoyl-CoA + NAD+ <=> (6Z,9Z,12Z,15Z,18Z)-3-Oxotetracosapentaenoyl-CoA + NADH + H+ (R07952, EC 1.1.1.-). Catalysed by (3R)-3-hydroxyacyl-CoA dehydrogenase / 3a,7a,12a-trihydroxy-5b-cholest-24-enoyl-CoA hydratase / enoyl-CoA hydratase 2: Hsd17b4.
8. (6Z,9Z,12Z,15Z,18Z)-3-Oxotetracosapentaenoyl-CoA => (4Z,7Z,10Z,13Z,16Z)-Docosapentaenoyl-CoA. (4Z,7Z,10Z,13Z,16Z)-Docosapentaenoyl-CoA + Acetyl-CoA <=> CoA + (6Z,9Z,12Z,15Z,18Z)-3-Oxotetracosapentaenoyl-CoA (R07953, EC 2.3.1.16, 2.3.1.176). Catalysed by acetyl-CoA acyltransferase 1: Acaa1; sterol carrier protein 2: Scp2.

Further reactions:
(4Z,7Z,10Z,13Z,16Z,19Z)-Docosahexaenoyl-CoA => (4Z,7Z,10Z,13Z,16Z,19Z)-Docosahexaenoic acid. (4Z,7Z,10Z,13Z,16Z,19Z)-Docosahexaenoyl-CoA + H2O <=> CoA + (4Z,7Z,10Z,13Z,16Z,19Z)-Docosahexaenoic acid (R08180, EC 3.1.2.2). Catalysed by acyl-coenzyme A thioesterase 1/2/4: 138832499.
Palmitoyl-CoA => Hexadecanoic acid. Palmitoyl-CoA + H2O <=> CoA + Hexadecanoic acid (R01274, EC 3.1.2.2). Catalysed by acyl-coenzyme A thioesterase 1/2/4: 138832499; acyl-coenzyme A thioesterase 7: Acot7 (138838118).
Palmitoyl-CoA => 3-Oxostearoyl-CoA + CO2 + CoA. Malonyl-CoA + Palmitoyl-CoA <=> 3-Oxostearoyl-CoA + CoA + CO2 (R07758, EC 2.3.1.199). Catalysed by elongation of very long chain fatty acids protein 6: Elovl6 (138826993).
3-Oxostearoyl-CoA + NADPH + H+ => NADP+ + 3-Hydroxyoctadecanoyl-CoA. 3-Oxostearoyl-CoA + NADPH + H+ <=> 3-Hydroxyoctadecanoyl-CoA + NADP+ (R07759, EC 1.1.1.330). Catalysed by 17beta-estradiol 17-dehydrogenase / very-long-chain 3-oxoacyl-CoA reductase: Hsd17b12 (138833963).
3-Hydroxyoctadecanoyl-CoA => (2E)-Octadecenoyl-CoA. 3-Hydroxyoctadecanoyl-CoA <=> (2E)-Octadecenoyl-CoA + H2O (R07760, EC 4.2.1.134). Catalysed by very-long-chain (3R)-3-hydroxyacyl-CoA dehydratase: Hacd1 (138806193), Hacd3 (138808900), Hacd4 (138817541), Hacd2 (138832290).
NADPH + H+ + (2E)-Octadecenoyl-CoA => Stearoyl-CoA. (2E)-Octadecenoyl-CoA + NADPH + H+ <=> Stearoyl-CoA + NADP+ (R07761, EC 1.3.1.93). Catalysed by very-long-chain enoyl-CoA reductase: Tecr (138813764).
Oleoyl-CoA => (9Z)-Octadecenoic acid. Oleoyl-CoA + H2O <=> CoA + (9Z)-Octadecenoic acid (R08176, EC 3.1.2.2). Catalysed by acyl-coenzyme A thioesterase 1/2/4: 138832499; acyl-coenzyme A thioesterase 7: Acot7.
Linoleoyl-CoA => gamma-Linolenoyl-CoA. Linoleoyl-CoA + 2 Ferrocytochrome b5 + Oxygen + 2 H+ <=> gamma-Linolenoyl-CoA + 2 Ferricytochrome b5 + 2 H2O (R03814, EC 1.14.19.3). Catalysed by acyl-CoA 6-desaturase (Delta-6 desaturase): 138818115, Fads2 (138833821).
gamma-Linolenoyl-CoA => (6Z,9Z,12Z)-Octadecatrienoic acid. gamma-Linolenoyl-CoA + H2O <=> CoA + (6Z,9Z,12Z)-Octadecatrienoic acid (R08181, EC 3.1.2.2). Catalysed by acyl-coenzyme A thioesterase 1/2/4: 138832499; acyl-coenzyme A thioesterase 7: Acot7.
Linoleoyl-CoA => Linoleate. Linoleoyl-CoA + H2O <=> CoA + Linoleate (R08177, EC 3.1.2.2). Catalysed by acyl-coenzyme A thioesterase 1/2/4: 138832499; acyl-coenzyme A thioesterase 7: Acot7.
(9Z,12Z,15Z)-Octadecatrienoyl-CoA => (6Z,9Z,12Z,15Z)-Octadecatetraenoyl-CoA. (9Z,12Z,15Z)-Octadecatrienoyl-CoA + 2 Ferrocytochrome b5 + Oxygen + 2 H+ <=> (6Z,9Z,12Z,15Z)-Octadecatetraenoyl-CoA + 2 Ferricytochrome b5 + 2 H2O (R07933, EC 1.14.19.3). Catalysed by acyl-CoA 6-desaturase (Delta-6 desaturase): 138818115, Fads2.
(9Z,12Z,15Z)-Octadecatrienoyl-CoA => (9Z,12Z,15Z)-Octadecatrienoic acid. (9Z,12Z,15Z)-Octadecatrienoyl-CoA + H2O <=> CoA + (9Z,12Z,15Z)-Octadecatrienoic acid (R08178, EC 3.1.2.2). Catalysed by acyl-coenzyme A thioesterase 1/2/4: 138832499; acyl-coenzyme A thioesterase 7: Acot7.
Oleoyl-CoA => (6Z,9Z)-Octadecadienoyl-CoA. Oleoyl-CoA + 2 Ferrocytochrome b5 + Oxygen + 2 H+ <=> (6Z,9Z)-Octadecadienoyl-CoA + 2 Ferricytochrome b5 + 2 H2O (R12167, EC 1.14.19.3). Catalysed by acyl-CoA 6-desaturase (Delta-6 desaturase): 138818115, Fads2.
Stearoyl-CoA => Octadecanoic acid. Stearoyl-CoA + H2O <=> CoA + Octadecanoic acid (R08174, EC 3.1.2.2). Catalysed by acyl-coenzyme A thioesterase 1/2/4: 138832499; acyl-coenzyme A thioesterase 7: Acot7.
Eicosanoyl-CoA => Icosanoic acid. Eicosanoyl-CoA + H2O <=> CoA + Icosanoic acid (R08175, EC 3.1.2.2). Catalysed by acyl-coenzyme A thioesterase 1/2/4: 138832499.
(9Z,12Z,15Z,18Z,21Z)-Tetracosapentaenoyl-CoA => (6Z,9Z,12Z,15Z,18Z,21Z)-Tetracosahexaenoyl-CoA. (9Z,12Z,15Z,18Z,21Z)-Tetracosapentaenoyl-CoA + 2 Ferrocytochrome b5 + Oxygen + 2 H+ <=> (6Z,9Z,12Z,15Z,18Z,21Z)-Tetracosahexaenoyl-CoA + 2 Ferricytochrome b5 + 2 H2O (R11110, EC 1.14.19.3). Catalysed by acyl-CoA 6-desaturase (Delta-6 desaturase): 138818115, Fads2.
(9Z,12Z,15Z,18Z)-Tetracosatetraenoyl-CoA => (6Z,9Z,12Z,15Z,18Z)-Tetracosapentaenoyl-CoA. (9Z,12Z,15Z,18Z)-Tetracosatetraenoyl-CoA + 2 Ferrocytochrome b5 + Oxygen + 2 H+ <=> (6Z,9Z,12Z,15Z,18Z)-Tetracosapentaenoyl-CoA + 2 Ferricytochrome b5 + 2 H2O (R11111, EC 1.14.19.3). Catalysed by acyl-CoA 6-desaturase (Delta-6 desaturase): 138818115, Fads2.
Icosenoyl-CoA => (8Z,11Z)-Icosadienoyl-CoA. Icosenoyl-CoA + 2 Ferrocytochrome b5 + Oxygen + 2 H+ <=> (8Z,11Z)-Icosadienoyl-CoA + 2 Ferricytochrome b5 + 2 H2O (R12168, EC 1.14.19.3). Catalysed by acyl-CoA 6-desaturase (Delta-6 desaturase): 138818115, Fads2.
(8Z,11Z)-Icosadienoyl-CoA => (5Z,8Z,11Z)-Icosatrienoyl-CoA. (8Z,11Z)-Icosadienoyl-CoA + 2 Ferrocytochrome b5 + Oxygen + 2 H+ <=> (5Z,8Z,11Z)-Icosatrienoyl-CoA + 2 Ferricytochrome b5 + 2 H2O (R12169, EC 1.14.19.44). Catalysed by acyl-CoA (8-3)-desaturase (Delta-5 desaturase): 138818116, Fads1 (138833822).
(11Z,14Z,17Z)-Icosatrienoyl-CoA => (8Z,11Z,14Z,17Z)-Icosatetraenoyl-CoA. (11Z,14Z,17Z)-Icosatrienoyl-CoA + 2 Ferrocytochrome b5 + Oxygen + 2 H+ <=> (8Z,11Z,14Z,17Z)-Icosatetraenoyl-CoA + 2 Ferricytochrome b5 + 2 H2O (R12170, EC 1.14.19.3). Catalysed by acyl-CoA 6-desaturase (Delta-6 desaturase): 138818115, Fads2.
(8Z,11Z,14Z,17Z)-Icosatetraenoyl-CoA => (5Z,8Z,11Z,14Z,17Z)-Icosapentaenoyl-CoA. (8Z,11Z,14Z,17Z)-Icosatetraenoyl-CoA + 2 Ferrocytochrome b5 + Oxygen + 2 H+ <=> (5Z,8Z,11Z,14Z,17Z)-Icosapentaenoyl-CoA + 2 Ferricytochrome b5 + 2 H2O (R11060, EC 1.14.19.44). Catalysed by acyl-CoA (8-3)-desaturase (Delta-5 desaturase): 138818116, Fads1.
(5Z,8Z,11Z,14Z,17Z)-Icosapentaenoyl-CoA => (5Z,8Z,11Z,14Z,17Z)-Icosapentaenoic acid. (5Z,8Z,11Z,14Z,17Z)-Icosapentaenoyl-CoA + H2O <=> CoA + (5Z,8Z,11Z,14Z,17Z)-Icosapentaenoic acid (R08179, EC 3.1.2.2). Catalysed by acyl-coenzyme A thioesterase 1/2/4: 138832499.
(11Z,14Z)-Icosadienoyl-CoA => 8,11,14-Eicosatrienoyl-CoA. (11Z,14Z)-Icosadienoyl-CoA + 2 Ferrocytochrome b5 + Oxygen + 2 H+ <=> 8,11,14-Eicosatrienoyl-CoA + 2 Ferricytochrome b5 + 2 H2O (R12171, EC 1.14.19.3). Catalysed by acyl-CoA 6-desaturase (Delta-6 desaturase): 138818115, Fads2.
8,11,14-Eicosatrienoyl-CoA => Dihomo-gamma-linolenate. 8,11,14-Eicosatrienoyl-CoA + H2O <=> CoA + Dihomo-gamma-linolenate (R08182, EC 3.1.2.2). Catalysed by acyl-coenzyme A thioesterase 1/2/4: 138832499.
8,11,14-Eicosatrienoyl-CoA => Arachidonyl-CoA. 8,11,14-Eicosatrienoyl-CoA + 2 Ferrocytochrome b5 + Oxygen + 2 H+ <=> Arachidonyl-CoA + 2 Ferricytochrome b5 + 2 H2O (R11059, EC 1.14.19.44). Catalysed by acyl-CoA (8-3)-desaturase (Delta-5 desaturase): 138818116, Fads1.
Arachidonyl-CoA => Arachidonate. Arachidonyl-CoA + H2O <=> CoA + Arachidonate (R08183, EC 3.1.2.2). Catalysed by acyl-coenzyme A thioesterase 1/2/4: 138832499.
Palmitoyl-CoA => Sapienoyl-CoA. Palmitoyl-CoA + 2 Ferrocytochrome b5 + Oxygen + 2 H+ <=> Sapienoyl-CoA + 2 Ferricytochrome b5 + 2 H2O (R12172, EC 1.14.19.3). Catalysed by acyl-CoA 6-desaturase (Delta-6 desaturase): 138818115, Fads2.

Other genes on the map:
Baat (138817197): bile acid-CoA:amino acid N-acyltransferase [K00659; EC 2.3.1.65, 3.1.2.27, 3.1.2.2]
138819350: bile acid-CoA:amino acid N-acyltransferase [K00659; EC 2.3.1.65, 3.1.2.27, 3.1.2.2]
Elovl2 (138828444): elongation of very long chain fatty acids protein 2 [K10205; EC 2.3.1.199]
Elovl5 (138823739): elongation of very long chain fatty acids protein 5 [K10244; EC 2.3.1.199]
Elovl3 (138807825): elongation of very long chain fatty acids protein 3 [K10248; EC 2.3.1.199]
Elovl4 (138819053): elongation of very long chain fatty acids protein 4 [K10249; EC 2.3.1.199]
Elovl7 (138840809): elongation of very long chain fatty acids protein 7 [K10250; EC 2.3.1.199]

Modules complete in this genome:
Fatty acid elongation in endoplasmic reticulum (M00415)
beta-Oxidation, peroxisome, VLCFA (M00861)
